# Chlorocyclohexane and chlorobenzene degradation - Shinella oryzae
KEGG pathway soj00361
Organism: Shinella oryzae (Prokaryotes > Bacteria > Alphaproteobacteria > Shinella)
Projected from a reference pathway through KEGG orthologs, so not all of it need apply to this organism.
Only part of this genome's gene assignments is listed here.
Class: Metabolism > Xenobiotics biodegradation and metabolism

[Reactions]
Chloroacetic acid => Glycolate. Chloroacetic acid + H2O <=> Glycolate + Hydrochloric acid (R05287, EC 3.8.1.2). Catalysed by 2-haloacid dehalogenase: K6301_03530.
